MapMan bin: Chromatin organisation > post-translational histone modification
Species: Oryza sativa Kitaake
Database: MapMan bin assignment (PLAZA 5.0)
Identifier: 12.3
Parent bin: Chromatin organisation
Child terms with annotated genes: Chromatin organisation > post-translational histone modification > histone acetylation (24); Chromatin organisation > post-translational histone modification > histone deacetylation (29); Chromatin organisation > post-translational histone modification > histone lysine methylation (75); Chromatin organisation > post-translational histone modification > histone arginine methylation (4); Chromatin organisation > post-translational histone modification > histone phosphorylation (9); Chromatin organisation > post-translational histone modification > PRC1 bifunctional histone ubiquitination and methylation reader complex (24)

Chromatin organisation > post-translational histone modification > histone acetylation (24):
OsKitaake01g094000, OsKitaake06g025400, OsKitaake11g159400, OsKitaake12g102701, OsKitaake01g392400, OsKitaake06g061000, OsKitaake05g285800, OsKitaake07g051700, OsKitaake05g224300, OsKitaake07g236800, OsKitaake03g035400, OsKitaake08g120000, OsKitaake12g102501, OsKitaake08g052000, OsKitaake05g244200, OsKitaake03g338000, OsKitaake07g250200, OsKitaake01g468201, OsKitaake04g000200, OsKitaake06g273800, OsKitaake09g036200, OsKitaake01g102000, OsKitaake02g030700, OsKitaake08g024300

Chromatin organisation > post-translational histone modification > histone deacetylation (29):
- OsKitaake01g115200
- OsKitaake01g223400
- OsKitaake01g441600
- OsKitaake01g441700
- OsKitaake01g442100
- OsKitaake02g017700
- OsKitaake02g088600
- OsKitaake02g089000
- OsKitaake02g389100
- OsKitaake04g025400
- OsKitaake04g058900
- OsKitaake04g118600
- OsKitaake05g000500
- OsKitaake05g020266
- OsKitaake05g176500
- OsKitaake05g176600
- OsKitaake05g288800
- OsKitaake06g191900
- OsKitaake06g196700
- OsKitaake07g043000
- OsKitaake07g109600
- OsKitaake07g139900
- OsKitaake07g219600
- OsKitaake08g122100
- OsKitaake10g069300
- OsKitaake11g064432
- OsKitaake11g064800
- OsKitaake12g056300
- OsKitaake12g058700

Chromatin organisation > post-translational histone modification > histone lysine methylation (75):
- OsKitaake03g054200
- OsKitaake01g057900
- OsKitaake03g307000
- OsKitaake09g088400
- OsKitaake01g180700
- OsKitaake01g083200
- OsKitaake08g168900
- OsKitaake02g251300
- OsKitaake12g161300
- OsKitaake08g206901
- OsKitaake08g115200
- OsKitaake02g018400
- OsKitaake09g032700
- OsKitaake05g024200
- OsKitaake03g321500
- OsKitaake06g293900
- OsKitaake02g042100
- OsKitaake04g022400
- OsKitaake01g342000
- OsKitaake03g267500
- OsKitaake09g044800
- OsKitaake07g187000
- OsKitaake06g133300
- OsKitaake03g202500
- OsKitaake11g029300
- OsKitaake04g248000
- OsKitaake02g338700
- OsKitaake09g146600
- OsKitaake05g064600
- OsKitaake03g223900
- OsKitaake07g198500
- OsKitaake01g202400
- OsKitaake04g323400
- OsKitaake05g033300
- OsKitaake03g041200
- OsKitaake08g024200
- OsKitaake02g243700
- OsKitaake01g265800
- OsKitaake03g082600
- OsKitaake01g208900
- OsKitaake02g298600
- OsKitaake12g095200
- OsKitaake02g296400
- OsKitaake05g105600
- OsKitaake10g205200
- OsKitaake04g272600
- OsKitaake12g034200
- OsKitaake12g210200
- OsKitaake01g443600
- OsKitaake01g225900
- OsKitaake03g152000
- OsKitaake09g045100
- OsKitaake06g113000
- OsKitaake04g223900
- OsKitaake08g024400
- OsKitaake12g210000
- OsKitaake02g304600
- OsKitaake02g008000
- OsKitaake01g484500
- OsKitaake01g440400
- OsKitaake11g029800
- OsKitaake08g208400
- OsKitaake08g066700
- OsKitaake10g093100
- OsKitaake03g175300
- OsKitaake11g173300
- OsKitaake04g130700
- OsKitaake07g212100
- OsKitaake02g394000
- OsKitaake02g205600
- OsKitaake08g054300
- OsKitaake10g170700
- OsKitaake04g294000
- OsKitaake08g028600
- OsKitaake08g070600

Chromatin organisation > post-translational histone modification > histone arginine methylation (4):
- OsKitaake01g055200
- OsKitaake07g269200
- OsKitaake09g070300
- OsKitaake09g153600

Chromatin organisation > post-translational histone modification > histone phosphorylation (9):
OsKitaake01g066108, OsKitaake03g350100, OsKitaake03g371600, OsKitaake01g070000, OsKitaake01g321900, OsKitaake07g048100, OsKitaake07g244500, OsKitaake01g342400, OsKitaake05g066700

Chromatin organisation > post-translational histone modification > PRC1 bifunctional histone ubiquitination and methylation reader complex (24):
- OsKitaake01g041400
- OsKitaake01g363200
- OsKitaake01g427700
- OsKitaake02g211800
- OsKitaake03g264600
- OsKitaake03g333100
- OsKitaake03g375600
- OsKitaake03g376700
- OsKitaake03g391900
- OsKitaake04g143700
- OsKitaake05g047800
- OsKitaake05g164200
- OsKitaake05g200000
- OsKitaake07g056500
- OsKitaake07g082300
- OsKitaake07g190200
- OsKitaake07g224600
- OsKitaake07g274600
- OsKitaake08g155500
- OsKitaake09g015700
- OsKitaake09g085400
- OsKitaake10g055400
- OsKitaake11g088700
- OsKitaake12g201200
